Thiamine diphosphate biosynthesis in Rhodovulum bhavnagarense

Class: Cofactor biosynthesis. Proteins placed by automatic annotation (unreviewed entries).

Sub-pathway: 4-methyl-5-(2-phosphoethyl)-thiazole from 5-(2-hydroxyethyl)-4-methylthiazole
Step 1 of 1: hydroxyethylthiazole kinase (EC 2.7.1.50). Genes: thiM (EV663_101316, A0A4R2RH73)
  5-(2-hydroxyethyl)-4-methylthiazole + ATP = 4-methyl-5-(2-phosphooxyethyl)-thiazole + ADP + H(+) [RHEA:24212]

Sub-pathway: thiamine phosphate from 4-amino-2-methyl-5-diphosphomethylpyrimidine and 4-methyl-5-(2-phosphoethyl)-thiazole
Step 1 of 1: thiamine phosphate synthase (EC 2.5.1.3). Genes: thiE (EV663_101317, A0A4R2RT37)
  2-[(2R,5Z)-2-carboxy-4-methylthiazol-5(2H)-ylidene]ethyl phosphate + 4-amino-2-methyl-5-(diphosphooxymethyl)pyrimidine + 2 H(+) = thiamine phosphate + CO2 + diphosphate [RHEA:47844]
  4-methyl-5-(2-phosphooxyethyl)-thiazole + 4-amino-2-methyl-5-(diphosphooxymethyl)pyrimidine + H(+) = thiamine phosphate + diphosphate [RHEA:22328]
  2-(2-carboxy-4-methylthiazol-5-yl)ethyl phosphate + 4-amino-2-methyl-5-(diphosphooxymethyl)pyrimidine + 2 H(+) = thiamine phosphate + CO2 + diphosphate [RHEA:47848]

Not placed at a step:
Other members. Genes: EV663_101318 (A0A4R2RH69)
